EMBL GEMs Duganella zoogloeoides ATCC 25935: Glucan Metabolism
Organism: Duganella zoogloeoides ATCC 25935
5 reactions and 3 genes.
The model file names no subsystems; reactions are grouped by the subsystem or pathway that their identifiers have in BiGG, VMH, KEGG or MetaCyc, so a group may be only a fragment of its pathway.

reaction | equation | compartment | EC | gene rule | PMID
GLS: Glucan hydrolysis by beta-1,4- and beta-1,3 glucosidase | 3 H2O + Beta-1,3/1,4-glucan (Barley, n=4, Glc beta1->3,4 Glc) => 4 D-Glucose | cytosol | - | F460_RS0123745 or F460_RS0108565 | -
GLS2: Glucan hydrolysis by beta-1,4- and beta-1,3 glucosidase | 5 H2O + Beta-1,3/1,4-glucan (Barley, n=6, Glc beta1->3,4 Glc) => 6 D-Glucose | cytosol | - | F460_RS0123745 or F460_RS0108565 | -
GLS2e: Glucan hydrolysis by beta-1,4- and beta-1,3 glucosidase | 249 H2O + Beta-1,3/1,4-glucan (Barley, n=1500, Glc beta1->3,4 Glc) => 250 Beta-1,3/1,4-glucan (Barley, n=6, Glc beta1->3,4 Glc) | extracellular space | - | WP_019921644.1 | -
GLS3e: Glucan hydrolysis by beta-1,4- and beta-1,3 glucosidase | 309 H2O + Beta-1,3/1,4-glucan (Barley, n=1500, Glc beta1->3,4 Glc) => 180 Beta-1,3/1,4-glucan (Barley, n=4, Glc beta1->3,4 Glc) + 130 Beta-1,3/1,4-glucan (Barley, n=6, Glc beta1->3,4 Glc) | extracellular space | - | WP_019921644.1 | -
GLSe: Glucan hydrolysis by beta-1,4- and beta-1,3 glucosidase | 374 H2O + Beta-1,3/1,4-glucan (Barley, n=1500, Glc beta1->3,4 Glc) => 375 Beta-1,3/1,4-glucan (Barley, n=4, Glc beta1->3,4 Glc) | extracellular space | - | WP_019921644.1 | -

Genes: F460_RS0123745, F460_RS0108565, WP_019921644.1